Teichoic acid biosynthesis in Fonticella tunisiensis

Class: Cell wall biogenesis. Proteins placed by automatic annotation (unreviewed entries).

Member: N-acetylglucosaminyldiphosphoundecaprenol N-acetyl-beta-D-mannosaminyltransferase (EC 2.4.1.187). Genes: EDD71_12429 (A0A4R7KBA1)
  UDP-N-acetyl-alpha-D-mannosamine + N-acetyl-alpha-D-glucosaminyl-di-trans,octa-cis-undecaprenyl diphosphate = N-acetyl-beta-D-mannosaminyl-(1->4)-N-acetyl-alpha-D-glucosaminyl di-trans,octa-cis-undecaprenyl diphosphate + UDP + H(+) [RHEA:16053]
